Vesicle trafficking > post-Golgi trafficking > clathrin coated vesicle (CCV) machinery > TPLATE cargo co-adaptor complex > component TML
Beta vulgaris, MapMan bin assignment (PLAZA 5.0)

Identifier: 22.3.1.7.2
Parent bin: Vesicle trafficking > post-Golgi trafficking > clathrin coated vesicle (CCV) machinery > TPLATE cargo co-adaptor complex

Genes assigned to this bin (1):
- EL10Ac8g18286
